IMP biosynthesis via salvage pathway in Machaerirhynchus nigripectus

Class: Purine metabolism. Proteins placed by automatic annotation (unreviewed entries).

Sub-pathway: IMP from hypoxanthine
Step 1 of 1: hypoxanthine phosphoribosyltransferase (EC 2.4.2.8). Genes: Prtfdc1 (MACNIG_R08631, A0A7K6JFU8)
  IMP + diphosphate = hypoxanthine + 5-phospho-alpha-D-ribose 1-diphosphate [RHEA:17973]
Step 1 of 1: hypoxanthine phosphoribosyltransferase (EC 2.4.2.8). Genes: Hprt1 (MACNIG_R08231, A0A7K6J5D7)
  GMP + diphosphate = guanine + 5-phospho-alpha-D-ribose 1-diphosphate [RHEA:25424]
  IMP + diphosphate = hypoxanthine + 5-phospho-alpha-D-ribose 1-diphosphate [RHEA:17973]

Not placed at a step:
Other members. Genes: Ampd3 (MACNIG_R00992, A0A7K6IT27), Ampd1 (MACNIG_R09619, A0A7K6J214)
